# Ether lipid metabolism - Leclercia adecarboxylata
KEGG pathway lax00565
Organism: Leclercia adecarboxylata (Prokaryotes > Bacteria > Enterobacteria > Leclercia)
Genes are placed on KEGG's reference pathway by orthology. The organism may not use every step.
Class: Metabolism > Lipid metabolism

Reactions:
- O-1-Alk-1-enyl-2-acyl-sn-glycero-3-phosphoethanolamine => 1-(1-Alkenyl)-sn-glycero-3-phosphoethanolamine. O-1-Alk-1-enyl-2-acyl-sn-glycero-3-phosphoethanolamine + H2O <=> 1-(1-Alkenyl)-sn-glycero-3-phosphoethanolamine + Carboxylate (R07379, EC 3.1.1.4). Catalysed by phospholipase A1/A2: APT61_01010.
- 1-Radyl-2-acyl-sn-glycero-3-phosphocholine => 1-Organyl-2-lyso-sn-glycero-3-phosphocholine. 1-Radyl-2-acyl-sn-glycero-3-phosphocholine + H2O <=> 1-Organyl-2-lyso-sn-glycero-3-phosphocholine + Carboxylate (R07387, EC 3.1.1.4). Catalysed by phospholipase A1/A2: APT61_01010.
